Alanine, aspartate and glutamate metabolism in Bacteroidales bacterium CF
Subsystem of KBase model GCF_000473305.1, a genome-scale metabolic model of Bacteroidales bacterium CF. It holds 14 reactions and 14 genes.
The model file names no subsystems; reactions are grouped by the subsystem or pathway that their identifiers have in BiGG, VMH, KEGG or MetaCyc, so a group may be only a fragment of its pathway.

- H2O + O2 + L-Aspartate => NH3 + H2O2 + Oxaloacetate in the cytosol. L-Aspartic acid:oxygen oxidoreductase (deaminating) (EC 1.4.3.16, 1.4.3.2), encoded by BRDCF_RS01810.
- 2-Oxoglutarate + L-Aspartate <=> L-Glutamate + Oxaloacetate in the cytosol. L-Aspartate:2-oxoglutarate aminotransferase (EC 2.6.1.1), encoded by BRDCF_RS03245 and BRDCF_RS06635.
- 2 H2O + NAD + 1-Pyrroline-5-carboxylate <=> NADH + L-Glutamate + H+ in the cytosol. (S)-1-pyrroline-5-carboxylate:NAD+ oxidoreductase (EC 1.5.1.12), encoded by BRDCF_RS05455.
- ATP + NH3 + L-Glutamate => ADP + Phosphate + L-Glutamine + H+ in the cytosol. L-Glutamate:ammonia ligase (ADP-forming) (EC 6.3.1.2), encoded by BRDCF_RS06625 or BRDCF_RS02375.
- H2O + L-Glutamine => NH3 + L-Glutamate in the cytosol. L-Glutamine amidohydrolase (EC 3.5.1.2, 3.5.1.38, 6.3.5.4), encoded by BRDCF_RS02870.
- H2O + NADP + L-Glutamate <=> NADPH + NH3 + 2-Oxoglutarate + H+ in the cytosol. L-Glutamate:NADP+ oxidoreductase (deaminating) (EC 1.4.1.3, 1.4.1.4), encoded by BRDCF_RS07740.
- NADP + 2 L-Glutamate <=> NADPH + 2-Oxoglutarate + L-Glutamine + H+ in the cytosol. L-Glutamate:NADP+ oxidoreductase (transaminating) (EC 1.4.1.13), encoded by BRDCF_RS03735 and BRDCF_RS08265.
- L-Glutamine + D-fructose-6-phosphate => L-Glutamate + D-Glucosamine phosphate in the cytosol. L-glutamine:D-fructose-6-phosphate isomerase (deaminating) (EC 2.6.1.16), no gene assigned.
- L-Glutamate + H+ => CO2 + GABA in the cytosol. L-glutamate 1-carboxy-lyase (4-aminobutanoate-forming) (EC 4.1.1.15), no gene assigned.
- ATP + NH3 + L-Aspartate => PPi + AMP + 2 H+ + L-Asparagine in the cytosol. L-Aspartate:ammonia ligase (AMP-forming) (EC 6.3.1.1, 6.3.5.4), encoded by BRDCF_RS01225.
- ATP + L-Aspartate + Citrulline <=> PPi + AMP + 2 H+ + L-Argininosuccinate in the cytosol. L-Citrulline:L-aspartate ligase (AMP-forming) (EC 6.3.4.5), encoded by BRDCF_RS02140.
- L-Argininosuccinate <=> L-Arginine + Fumarate in the cytosol. 2-(Nomega-L-arginino)succinate arginine-lyase (fumarate-forming) (EC 4.3.2.1), encoded by BRDCF_RS02170.
- L-Aspartate <=> NH3 + Fumarate in the cytosol. L-Aspartate ammonia-lyase (EC 3.5.1.38, 4.3.1.1), encoded by BRDCF_RS00590.
- NADH + NH3 + Pyruvate + H+ => H2O + NAD + L-Alanine in the cytosol. L-Alanine:NAD+ oxidoreductase (deaminating) (EC 1.4.1.1), no gene assigned.

Genes: BRDCF_RS01810, BRDCF_RS02170, BRDCF_RS01225, BRDCF_RS05455, BRDCF_RS06625, BRDCF_RS02375, BRDCF_RS02870, BRDCF_RS07740, BRDCF_RS03245, BRDCF_RS06635, BRDCF_RS02140, BRDCF_RS03735, BRDCF_RS08265, BRDCF_RS00590